Nutrient uptake > sulfur assimilation
Gossypium hirsutum, MapMan bin assignment (PLAZA 5.0)

Identifier: 25.2
Parent bin: Nutrient uptake
Child terms with annotated genes: Nutrient uptake > sulfur assimilation > sulfate assimilation (24); Nutrient uptake > sulfur assimilation > sulfite detoxification (4)

Nutrient uptake > sulfur assimilation > sulfate assimilation (24):
- Gohir.A02G034600
- Gohir.A02G151800
- Gohir.A05G171200
- Gohir.A05G187500
- Gohir.A06G148700
- Gohir.A07G123700
- Gohir.A09G220000
- Gohir.A11G215150
- Gohir.A11G296300
- Gohir.A12G077100
- Gohir.A13G172100
- Gohir.A13G216800
- Gohir.D02G041400
- Gohir.D03G028600
- Gohir.D05G174200
- Gohir.D05G190400
- Gohir.D06G154800
- Gohir.D07G127600
- Gohir.D09G222200
- Gohir.D11G208200
- Gohir.D11G310600
- Gohir.D12G075300
- Gohir.D13G178000
- Gohir.D13G220400

Nutrient uptake > sulfur assimilation > sulfite detoxification (4):
Gohir.D07G235000, Gohir.A07G227900, Gohir.D09G036700, Gohir.A09G035500
